# Secondary metabolism > phenolics > flavonoid biosynthesis > chalcones > chalcone synthase activity > regulatory substrate adaptor of SCF ubiquitin ligase (KFB-CHS)

Organism: Punica granatum
Source: MapMan bin assignment (PLAZA 5.0)

Genes assigned to this bin (2):
- PGR119G0630
- PGR102G3060

Identifier: 9.2.2.2.1.2
Parent bin: Secondary metabolism > phenolics > flavonoid biosynthesis > chalcones > chalcone synthase activity
